A KEGG organism pathway
Organism: Curtobacterium poinsettiae (Prokaryotes > Bacteria > Actinomycetota > Curtobacterium)
Derived from the reference map by orthology, which does not show that the pathway is active here.
Only part of this genome's gene assignments is listed here.

Reaction sequence 1 (genes listed for only part of it)
1. L-Aspartate => Iminoaspartate. Reaction R00481 or R07410 or R07407.
2. Iminoaspartate => Quinolinate. Quinolinate + 2 H2O + Orthophosphate <=> Iminoaspartate + Glycerone phosphate (R04292, EC 2.5.1.72). Catalysed by quinolinate synthase: nadA (N8D78_14915).
3. Quinolinate => Nicotinate D-ribonucleotide. Reaction R03348.
4. Nicotinate D-ribonucleotide <=> Deamino-NAD+. ATP + Nicotinate D-ribonucleotide <=> Diphosphate + Deamino-NAD+ (R03005, EC 2.7.7.18). Catalysed by nicotinate-nucleotide adenylyltransferase: nadD (N8D78_07740).
5. Deamino-NAD+ => NAD+. ATP + Deamino-NAD+ + Ammonia <=> AMP + Diphosphate + NAD+ (R00189, EC 6.3.1.5). Catalysed by NAD+ synthase: nadE (N8D78_00325).

Further reactions
Deamino-NAD+ => Nicotinate D-ribonucleotide. Deamino-NAD+ + H2O <=> AMP + Nicotinate D-ribonucleotide (R03004, EC 3.6.1.22). Catalysed by NAD+ diphosphatase: nudC (N8D78_06885).
NAD+ => Nicotinamide D-ribonucleotide. NAD+ + H2O <=> AMP + Nicotinamide D-ribonucleotide (R00103, EC 3.6.1.22). Catalysed by NAD+ diphosphatase: nudC.
Nicotinamide D-ribonucleotide <=> NAD+. ATP + Nicotinamide D-ribonucleotide <=> Diphosphate + NAD+ (R00137, EC 2.7.7.18). Catalysed by nicotinate-nucleotide adenylyltransferase: nadD.

Name of this pathway: Nicotinate and nicotinamide metabolism - Curtobacterium poinsettiae
KEGG pathway cpon00760
Class: Metabolism > Metabolism of cofactors and vitamins
